A KEGG organism pathway
Organism: Capra hircus (goat) (Eukaryotes > Animals > Mammals > Artiodactyla)
Derived from the reference map by orthology, which does not show that the pathway is active here.

Interactions and regulation (reference wiring, genes placed by orthology):
* Key: -> activation, -| inhibition, => induced expression, =| repressed expression, --- binding, -+- dissociation, ..> indirect effect, -/- lost interaction, ... state change.
* 3',5'-Cyclic AMP -> RAPGEF2; PRKACB/PRKACA
* RAPGEF2 -> HRAS group (HRAS, KRAS, NRAS, RRAS, RRAS2, MRAS)
* HRAS group -> BRAF; RAF1; ARAF
* HRAS group is linked to MAP3K1 (relation type not given)
* ARAF -> MAP2K1; MAP2K2 (phosphorylation)
* MAP2K2 phosphorylates MAPK1/MAPK3
* MAPK1/MAPK3 --- LAMTOR3
* MAPK1/MAPK3 phosphorylates MAPT, STMN1, PLA2G4A group (PLA2G4A, PLA2G4E, PLA2G4D, PLA2G4F, 102175216 [PLA2G4]), MKNK1/MKNK2, RPS6KA2 group (RPS6KA2, RPS6KA3, RPS6KA1, RPS6KA6, 102179926 [RPS6KA]), ELK1, ELK4 and the complex of MYC + MAX
* LAMTOR3 --- MAP2K1; MAP2K2
* MAP2K1 phosphorylates MAPK1/MAPK3
* RPS6KA2 group phosphorylates ATF4
* MKNK1/MKNK2 phosphorylates ATF4
* RAF1 phosphorylates MAP2K1 and MAP2K2
* BRAF phosphorylates MAP2K1 and MAP2K2
* MAP3K1 phosphorylates CHUK/IKBKB/IKBKG, MAP2K4, MAP2K1 and MAP2K2
* CHUK/IKBKB/IKBKG ..> NFKB1 group (NFKB1, NFKB2, RELA, RELB)
* MAP2K4 --- MAPK8IP3; CRK/CRKL; FLNA; ARRB2/ARRB1
* MAP2K4 phosphorylates MAPK8/MAPK9/MAPK10
* MAPK8IP3 --- MAP3K1
* MAPK8/MAPK9/MAPK10 --- MAPK8IP3; CRK/CRKL
* MAPK8/MAPK9/MAPK10 phosphorylates JUN/FOS, JUND, ELK1 and TP53
* MAPK8/MAPK9/MAPK10 -| NFATC1; NFATC3 (phosphorylation)
* PRKACB/PRKACA phosphorylates RAP1A/RAP1B
* RAP1A/RAP1B -> BRAF
* Diacylglycerol -> PRKCA/PRKCB/PRKCG; PRKACB/PRKACA
* PRKCA/PRKCB/PRKCG phosphorylates HRAS group and RAF1
* CACNA1A group (CACNA1A, CACNA1B, CACNA1C, CACNA1D, CACNA1F, CACNA1G, CACNA1I, CACNA1S, CACNA2D1, CACNA2D2, CACNA2D3, CACNA2D4, CACNB1, CACNB2, CACNB3, CACNB4, CACNG1, CACNG2, CACNG3, CACNG4, CACNG5, CACNG6, CACNG7, CACNG8, 102184834 [CACNA1E], 106503294 [CACNG4]) is linked to RASGRF1/RASGRF2 and RASGRP1 group (RASGRP1, RASGRP2, RASGRP3, RASGRP4) via Calcium cation
* RASGRP1 group -> HRAS group
* RASGRF1/RASGRF2 -> HRAS group
* EGF group (EGF, TGFA, EREG, AREG, FGF1, FGF2, FGF17, FGF9, FGF4, FGF5, FGF20, FGF22, FGF10, FGF18, FGF7, FGF8, FGF16, FGF6, FGF3, FGF19, FGF21, FGF23, NGF, BDNF, NTF3, NTF4, INS, IGF1, IGF2, PDGFA, PDGFB, PDGFD, PDGFC, CSF1, KITLG, FLT3LG, VEGFA, VEGFB, PGF, VEGFD, VEGFC, HGF, ANGPT1, ANGPT2, ANGPT4, EFNA1, EFNA3, EFNA4, EFNA5, EFNA2, GDNF, ARTN, PSPN, 108634739 [NRTN]) -> EGFR group (EGFR, ERBB2, ERBB3, ERBB4, FGFR1, FGFR2, FGFR4, NGFR, NTRK1, NTRK2, INSR, IGF1R, PDGFRA, PDGFRB, CSF1R, KIT, FLT3, FLT1, FLT4, KDR, MET, TEK, EPHA2, RET)
* GNA12/GNG12/GNG14 -> RASA2
* RASA2 -| HRAS group
* SOS2/SOS1 --- GRB2
* SOS2/SOS1 -> HRAS group
* GRB2 --- EGFR group
* NF1 -| HRAS group
* RASA1 -| HRAS group
* PTPRR group (PTPRR, PTPN5, PTPN7, DUSP3) -| MAPK1/MAPK3 (dephosphorylation)
* DUSP1 group (DUSP1, DUSP16, DUSP2, DUSP7, DUSP4, DUSP8, DUSP5, DUSP6, DUSP9, DUSP10) -| MAPK1/MAPK3 (dephosphorylation)
* HSP70.1 group (HSP70.1, HSPA8, HSPA6, 102177850 [HSPA1_6_8], 102178315 [HSPA1_6_8]) -| MAPK8/MAPK9/MAPK10
* PPP3CA group (PPP3CA, PPP3CC, PPP3CB, PPP3R2, PPP3R1) dephosphorylates NFATC1 and NFATC3
* the complex of SRF + ELK4 + ELK1 => FOS
* SRF --- ELK1; ELK4
* RAC1 group (RAC1, CDC42, RAC2, RAC3) -> MAP3K1; PAK1/PAK2
* PAK1/PAK2 phosphorylates MAP3K2/MAP3K3
* MAP4K4 phosphorylates MAP3K1
* MAP4K3 phosphorylates MAP3K1
* MAP3K9/MAP3K10/MAP3K21 phosphorylates MAP2K7
* MAP2K7 --- MAPK8IP3
* MAP2K7 phosphorylates MAPK8/MAPK9/MAPK10
* MAP3K8 phosphorylates MAP3K14, CHUK/IKBKB/IKBKG, MAP2K1 and MAP2K2
* MAP3K14 ..> NFKB1 group
* MAP3K14 phosphorylates CHUK/IKBKB/IKBKG
* PPM1A/102179463 [PPM1A] -| MAP2K3; MAP2K6; MAP2K7; MAP2K4 (dephosphorylation)
* MAP2K6 phosphorylates MAPK13 group (MAPK13, MAPK12, MAPK11, MAPK14)
* MAPK13 group phosphorylates ATF2, ELK1, TP53, ELK4, DDIT3, MAX, MEF2C, MAPKAPK5, MAPKAPK2/MAPKAPK3, RPS6KA5/RPS6KA4 and CDC25B
* RPS6KA5/RPS6KA4 phosphorylates ATF4
* MAPKAPK2/MAPKAPK3 phosphorylates HSPB1 and ATF4
* MAPKAPK5 phosphorylates HSPB1
* MAP2K3 phosphorylates MAPK13 group
* MAPK8IP1/MAPK8IP2 --- MAPK8/MAPK9/MAPK10; MAP2K7; MAP3K11; MAP4K1
* MAP4K1 phosphorylates MAP3K11
* MAP3K11 --- MAPK8IP3
* MAP3K11 phosphorylates MAP2K7
* DUSP16 group (DUSP16, DUSP2, DUSP7, DUSP4, DUSP8, DUSP5, DUSP9, DUSP10) -| MAPK8/MAPK9/MAPK10; MAPK13 group (dephosphorylation)
* MECOM -| MAPK8/MAPK9/MAPK10
* TNF -> TNFRSF1A
* TNFRSF1A is linked to TRADD (relation type not given)
* TRADD -> TRAF2
* TRADD -> CASP3 (indirect effect)
* CASP3 -> STK4/STK3; PAK1/PAK2; MAP3K1
* TRAF2 -> MAP4K2; MAP3K5; MAP3K1; TAB1
* TAB1 -> MAP3K7
* MAP3K7 phosphorylates MAP3K14, CHUK/IKBKB/IKBKG, MAP2K3, MAP2K6 and NLK
* MAP3K5 phosphorylates MAP2K3 and MAP2K6
* IL1A/IL1B -> IL1R1/IL1RAP
* IL1R1/IL1RAP -> MYD88
* MYD88 -> IRAK1/IRAK4
* IRAK1/IRAK4 -> TRAF6 (indirect effect)
* TRAF6 --- TAB1
* FASLG -> FAS
* FAS -> DAXX/108636199 [DAXX]
* DAXX/108636199 [DAXX] -> MAP3K5
* TGFB1/TGFB2/TGFB3 -> TGFBR2/TGFBR1
* TGFBR2/TGFBR1 -> DAXX/108636199 [DAXX]
* Lipopolysaccharide -> CD14
* CD14 ..> TAB1
* MAP3K12/MAP3K13 phosphorylates MAP2K7
* MAP3K20 phosphorylates MAP2K7
* MAP3K6 phosphorylates MAP2K3 and MAP2K6
* AKT1/AKT3/AKT2 -| MAP3K5; MAP2K4 (phosphorylation)
* PTPRR group -| MAPK8/MAPK9/MAPK10; MAPK13 group (dephosphorylation)
* GADD45A/GADD45B/GADD45G -> MAP3K4
* MAP3K4 -> MAP2K3; MAP2K6 (phosphorylation)
* TAB2 --- TRAF6
* TAB2 -> MAP3K7
* ECSIT --- TRAF6
* TAOK1/TAOK3/TAOK2 -> MAP2K3; MAP2K6 (phosphorylation)
* PPM1B -| MAP3K7 (dephosphorylation)
* PPP5C -| MAP3K5 (dephosphorylation)
* MAP2K5 phosphorylates MAPK7
* MAPK7 phosphorylates NR4A1

Genes:
* CASP3 (102177031): caspase-3 [K02187; EC 3.4.22.56]
* DAXX (102188387): death domain-associated protein 6 [K02308]
* 108636199: death-associated protein 6 [K02308]
* NFKB1 (102175660): nuclear factor NF-kappa-B p105 subunit isoform X1 [K02580]
* NGF (100862660): beta-nerve growth factor precursor [K02582]
* NGFR (102190168): tumor necrosis factor receptor superfamily member 16 [K02583]
* PRKCA (102180890): protein kinase C alpha type [K02677; EC 2.7.11.13]
* HRAS (102186668): GTPase HRas isoform X1 [K02833]
* SOS2 (102184154): son of sevenless homolog 2 [K03099]
* SOS1 (102185660): son of sevenless homolog 1 isoform X1 [K03099]
* TNF (100861232): tumor necrosis factor [K03156]
* TNFRSF1A (102190310): tumor necrosis factor receptor superfamily member 1A [K03158]
* TRADD (102180248): tumor necrosis factor receptor type 1-associated DEATH domain protein isoform X1 [K03171]
* TRAF2 (102184255): TNF receptor-associated factor 2 isoform X1 [K03173; EC 2.3.2.27]
* TRAF6 (102172830): TNF receptor-associated factor 6 isoform X1 [K03175; EC 2.3.2.27]
* NTRK1 (102172584): high affinity nerve growth factor receptor isoform X1 [K03176; EC 2.7.10.1]
* HSP70.1 (100860849): heat shock protein 70.1 [K03283]
* 102177850: heat shock 70 kDa protein 1-like [K03283]
* 102178315: heat shock 70 kDa protein 1B [K03283]
* HSPA8 (102182240): heat shock cognate 71 kDa protein [K03283]
* HSPA6 (102185412): heat shock 70 kDa protein 6 [K03283]
* CACNA1A (102168441): voltage-dependent P/Q-type calcium channel subunit alpha-1A isoform X1 [K04344]
* PRKACB (102168790): cAMP-dependent protein kinase catalytic subunit beta isoform X1 [K04345; EC 2.7.11.11]
* PRKACA (102173379): cAMP-dependent protein kinase catalytic subunit alpha [K04345; EC 2.7.11.11]
* GNA12 (102185175): guanine nucleotide-binding protein subunit alpha-12 isoform X1 [K04346]
* GNG12 (102175543): guanine nucleotide-binding protein G(I)/G(S)/G(O) subunit gamma-12 [K04347]
* GNG14 (102182581): guanine nucleotide-binding protein G(I)/G(S)/G(O) subunit gamma-12 [K04347]
* PPP3CA (102176770): serine/threonine-protein phosphatase 2B catalytic subunit alpha isoform isoform X1 [K04348; EC 3.1.3.16]
* PPP3CC (102179767): serine/threonine-protein phosphatase 2B catalytic subunit gamma isoform isoform X1 [K04348; EC 3.1.3.16]
* PPP3CB (102184033): serine/threonine-protein phosphatase 2B catalytic subunit beta isoform isoform X1 [K04348; EC 3.1.3.16]
* RASGRF1 (102170917): ras-specific guanine nucleotide-releasing factor 1 [K04349]
* RASGRP1 (102173007): RAS guanyl-releasing protein 1 [K04350]
* RASA1 (102170782): Ras GTPase-activating protein 1 [K04352]
* RAP1A (102176930): ras-related protein Rap-1A [K04353]
* BDNF (102180782): brain-derived neurotrophic factor isoform X1 [K04355]
* NTF3 (102178804): neurotrophin-3 [K04356]
* EGF (106502173): LOW QUALITY PROTEIN: pro-epidermal growth factor [K04357]
* FGF17 (102169384): fibroblast growth factor 17 isoform X1 [K04358]
* FGF9 (102169602): fibroblast growth factor 9 [K04358]
* FGF4 (102170206): fibroblast growth factor 4 [K04358]
* FGF5 (102171226): fibroblast growth factor 5 precursor [K04358]
* FGF20 (102171403): fibroblast growth factor 20 [K04358]
* FGF22 (102171599): fibroblast growth factor 22 isoform X2 [K04358]
* FGF10 (102174339): fibroblast growth factor 10 [K04358]
* FGF18 (102178396): fibroblast growth factor 18 [K04358]
* FGF7 (102178454): fibroblast growth factor 7 [K04358]
* FGF8 (102179261): fibroblast growth factor 8 isoform X1 [K04358]
* FGF16 (102179273): fibroblast growth factor 16 [K04358]
* FGF6 (102180381): fibroblast growth factor 6 [K04358]
* FGF3 (108634211): fibroblast growth factor 3 [K04358]
* PDGFA (102174268): platelet-derived growth factor subunit A isoform X1 [K04359]
* NTRK2 (102180223): BDNF/NT-3 growth factors receptor isoform X1 [K04360; EC 2.7.10.1]
* EGFR (102172767): epidermal growth factor receptor [K04361; EC 2.7.10.1]
* FGFR1 (102180282): fibroblast growth factor receptor 1 isoform X1 [K04362; EC 2.7.10.1]
* PDGFRA (102174007): platelet-derived growth factor receptor alpha [K04363; EC 2.7.10.1]
* GRB2 (102170356): growth factor receptor-bound protein 2 [K04364]
* BRAF (102174360): serine/threonine-protein kinase B-raf isoform X1 [K04365; EC 2.7.11.1]
* RAF1 (108638619): RAF proto-oncogene serine/threonine-protein kinase [K04366; EC 2.7.11.1]
* MAP2K1 (102190520): dual specificity mitogen-activated protein kinase kinase 1 isoform X4 [K04368; EC 2.7.12.2]
* MAP2K2 (102175285): dual specificity mitogen-activated protein kinase kinase 2 [K04369; EC 2.7.12.2]
* LAMTOR3 (102178612): ragulator complex protein LAMTOR3 [K04370]
* MAPK1 (102186040): mitogen-activated protein kinase 1 [K04371; EC 2.7.11.24]
* MAPK3 (102188824): mitogen-activated protein kinase 3 [K04371; EC 2.7.11.24]
* MKNK1 (102174453): MAP kinase-interacting serine/threonine-protein kinase 1 isoform X1 [K04372; EC 2.7.11.1]
* MKNK2 (102180932): MAP kinase-interacting serine/threonine-protein kinase 2 [K04372; EC 2.7.11.1]
* RPS6KA2 (102174475): ribosomal protein S6 kinase alpha-2 isoform X1 [K04373; EC 2.7.11.1]
* 102179926: ribosomal protein S6 kinase alpha-6 [K04373; EC 2.7.11.1]
* RPS6KA3 (102184607): ribosomal protein S6 kinase alpha-3 isoform X3 [K04373; EC 2.7.11.1]
* RPS6KA1 (102191283): ribosomal protein S6 kinase alpha-1 isoform X1 [K04373; EC 2.7.11.1]
* RPS6KA6 (108634353): ribosomal protein S6 kinase alpha-6 [K04373; EC 2.7.11.1]
* ATF4 (102185072): cyclic AMP-dependent transcription factor ATF-4 [K04374]
* ELK1 (102170129): ETS domain-containing protein Elk-1 [K04375]
* ELK4 (102171085): ETS domain-containing protein Elk-4 [K04376]
* MYC (102171262): myc proto-oncogene protein [K04377]
* SRF (102173700): serum response factor [K04378]
* FOS (102171520): proto-oncogene c-Fos [K04379]
* MAPT (100860820): microtubule-associated protein tau isoform X16 [K04380]
* STMN1 (102173139): stathmin [K04381]
* IL1A (100861289): LOW QUALITY PROTEIN: interleukin-1 alpha [K04383]
* IL1R1 (102187231): interleukin-1 receptor type 1 [K04386]
* TGFBR2 (100861300): LOW QUALITY PROTEIN: TGF-beta receptor type-2 [K04388; EC 2.7.11.30]
* FASLG (102178753): tumor necrosis factor ligand superfamily member 6 [K04389]
* FAS (102180451): tumor necrosis factor receptor superfamily member 6 precursor [K04390]
* CD14 (102177056): monocyte differentiation antigen CD14 [K04391]
* RAC1 (102173438): ras-related C3 botulinum toxin substrate 1 isoform X1 [K04392]
* CDC42 (102188638): cell division control protein 42 homolog isoform X1 [K04393]
* GADD45A (102179904): growth arrest and DNA damage-inducible protein GADD45 alpha [K04402]
* GADD45B (102183684): growth arrest and DNA damage-inducible protein GADD45 beta [K04402]
* GADD45G (102188317): growth arrest and DNA damage-inducible protein GADD45 gamma [K04402]
* TAB1 (102185161): TGF-beta-activated kinase 1 and MAP3K7-binding protein 1 [K04403]
* TAB2 (102187405): TGF-beta-activated kinase 1 and MAP3K7-binding protein 2 [K04404]
* ECSIT (102190316): evolutionarily conserved signaling intermediate in Toll pathway [K04405]
* MAP4K3 (102180678): mitogen-activated protein kinase kinase kinase kinase 3 isoform X1 [K04406; EC 2.7.11.1]
* MAP4K4 (102180321): mitogen-activated protein kinase kinase kinase kinase 4 isoform X1 [K04407; EC 2.7.11.1]
* MAP4K1 (102179510): mitogen-activated protein kinase kinase kinase kinase 1 isoform X1 [K04408; EC 2.7.11.1]
* PAK1 (102180827): serine/threonine-protein kinase PAK 1 [K04409; EC 2.7.11.1]
* PAK2 (102176919): serine/threonine-protein kinase PAK 2 [K04410; EC 2.7.11.1]
* STK4 (102185193): serine/threonine kinase 4 [K04411]
* STK3 (102191439): serine/threonine kinase 3 [K04412]
* MAP4K2 (106501756): mitogen-activated protein kinase kinase kinase kinase 2 isoform X1 [K04414; EC 2.7.11.1]
* MAP3K8 (102188512): mitogen-activated protein kinase kinase kinase 8 [K04415; EC 2.7.11.25]
* MAP3K1 (102187530): mitogen-activated protein kinase kinase kinase 1 isoform X2 [K04416; EC 2.7.11.25]
* MAP3K9 (102180599): mitogen-activated protein kinase kinase kinase 9 isoform X1 [K04417; EC 2.7.11.25]
* MAP3K10 (102186147): mitogen-activated protein kinase kinase kinase 10 [K04418; EC 2.7.11.25]
* MAP3K11 (102173267): mitogen-activated protein kinase kinase kinase 11 [K04419; EC 2.7.11.25]
* MAP3K2 (102175623): mitogen-activated protein kinase kinase kinase 2 [K04420; EC 2.7.11.25]
* MAP3K3 (102173036): mitogen-activated protein kinase kinase kinase 3 isoform X1 [K04421; EC 2.7.11.25]
* MAP3K13 (102178859): mitogen-activated protein kinase kinase kinase 13 [K04422; EC 2.7.11.25]
* MAP3K12 (102174723): mitogen-activated protein kinase kinase kinase 12 isoform X1 [K04423; EC 2.7.11.25]
* MAP3K20 (102183919): mitogen-activated protein kinase kinase kinase MLT [K04424; EC 2.7.11.25]
* MAP3K6 (102186443): mitogen-activated protein kinase kinase kinase 6 [K04425; EC 2.7.11.25]
* MAP3K5 (102172156): mitogen-activated protein kinase kinase kinase 5 [K04426; EC 2.7.11.25]
* MAP3K7 (102172719): mitogen-activated protein kinase kinase kinase 7 isoform X2 [K04427; EC 2.7.11.25]
* MAP3K4 (102172543): mitogen-activated protein kinase kinase kinase 4 isoform X1 [K04428; EC 2.7.11.25]
* TAOK1 (102170354): serine/threonine-protein kinase TAO1 [K04429; EC 2.7.11.1]
* TAOK3 (102182995): serine/threonine-protein kinase TAO3 [K04429; EC 2.7.11.1]
* TAOK2 (102188644): serine/threonine-protein kinase TAO2 isoform X1 [K04429; EC 2.7.11.1]
* MAP2K4 (102175799): dual specificity mitogen-activated protein kinase kinase 4 isoform X1 [K04430; EC 2.7.12.2]
* MAP2K7 (102173178): dual specificity mitogen-activated protein kinase kinase 7 isoform X1 [K04431; EC 2.7.12.2]
* MAP2K3 (102173967): dual specificity mitogen-activated protein kinase kinase 3 [K04432; EC 2.7.12.2]
* MAP2K6 (102169516): dual specificity mitogen-activated protein kinase kinase 6 isoform X1 [K04433; EC 2.7.12.2]
* MAPK8IP1 (102180333): C-Jun-amino-terminal kinase-interacting protein 1 isoform X1 [K04434]
* MAPK8IP2 (102190872): C-Jun-amino-terminal kinase-interacting protein 2 [K04435]
* MAPK8IP3 (102190654): mitogen-activated protein kinase 8 interacting protein 3 [K04436]
* FLNA (102176601): filamin-A isoform X1 [K04437]
* CRK (102174330): adapter molecule crk isoform X1 [K04438]
* CRKL (102175206): crk-like protein [K04438]
* ARRB2 (102186433): beta-arrestin-2 isoform X1 [K04439]
* ARRB1 (102189417): beta-arrestin-1 isoform X3 [K04439]
* MAPK8 (100861087): mitogen-activated protein kinase 8 isoform X1 [K04440; EC 2.7.11.24]
* MAPK9 (102170408): mitogen-activated protein kinase 9 isoform X1 [K04440; EC 2.7.11.24]
* MAPK10 (102182774): mitogen-activated protein kinase 10 isoform X1 [K04440; EC 2.7.11.24]
* MAPK13 (100860996): mitogen-activated protein kinase 13 [K04441; EC 2.7.11.24]
* MAPK12 (102180926): mitogen-activated protein kinase 12 isoform X1 [K04441; EC 2.7.11.24]
* MAPK11 (102184510): mitogen-activated protein kinase 11 isoform X1 [K04441; EC 2.7.11.24]
* MAPK14 (102189174): mitogen-activated protein kinase 14 isoform X1 [K04441; EC 2.7.11.24]
* MAPKAPK5 (102169693): MAP kinase-activated protein kinase 5 isoform X1 [K04442; EC 2.7.11.1]
* MAPKAPK2 (102184079): MAP kinase-activated protein kinase 2 [K04443; EC 2.7.11.1]
* MAPKAPK3 (102175629): MAP kinase-activated protein kinase 3 [K04444; EC 2.7.11.1]
* RPS6KA5 (102191054): ribosomal protein S6 kinase alpha-5 isoform X1 [K04445; EC 2.7.11.1]
* NFATC1 (102188180): nuclear factor of activated T-cells, cytoplasmic 1 isoform X1 [K04446]
* JUN (102185423): transcription factor AP-1 [K04448]
* JUND (108636405): transcription factor jun-D [K04449]
* ATF2 (102180634): LOW QUALITY PROTEIN: cyclic AMP-dependent transcription factor ATF-2 [K04450]
* TP53 (102169621): cellular tumor antigen p53 [K04451]
* DDIT3 (102175557): DNA damage-inducible transcript 3 protein [K04452]
* MAX (102176130): protein max isoform X1 [K04453]
* MEF2C (102175290): myocyte-specific enhancer factor 2C [K04454]
* HSPB1 (108633906): heat shock protein beta-1 [K04455]
* AKT1 (100860904): RAC-alpha serine/threonine-protein kinase [K04456; EC 2.7.11.1]
* AKT3 (102174051): RAC-gamma serine/threonine-protein kinase isoform X1 [K04456; EC 2.7.11.1]
* AKT2 (102187521): RAC-beta serine/threonine-protein kinase [K04456; EC 2.7.11.1]
* PPM1A (102177529): protein phosphatase 1A [K04457; EC 3.1.3.16]
* 102179463: LOW QUALITY PROTEIN: protein phosphatase 1A-like [K04457; EC 3.1.3.16]
* PTPRR (102190299): receptor-type tyrosine-protein phosphatase R [K04458; EC 3.1.3.48]
* DUSP16 (102168517): dual specificity protein phosphatase 16 [K04459; EC 3.1.3.16, 3.1.3.48]
* DUSP2 (102173395): dual specificity protein phosphatase 2 [K04459; EC 3.1.3.16, 3.1.3.48]
* DUSP7 (102173698): dual specificity protein phosphatase 7 [K04459; EC 3.1.3.16, 3.1.3.48]
* DUSP4 (102174186): dual specificity protein phosphatase 4 [K04459; EC 3.1.3.16, 3.1.3.48]
* DUSP8 (102178150): LOW QUALITY PROTEIN: dual specificity protein phosphatase 8 [K04459; EC 3.1.3.16, 3.1.3.48]
* DUSP5 (102186181): dual specificity protein phosphatase 5 [K04459; EC 3.1.3.16, 3.1.3.48]
* PPP5C (102174965): serine/threonine-protein phosphatase 5 [K04460; EC 3.1.3.16]
* PPM1B (102189871): protein phosphatase 1B isoform X1 [K04461; EC 3.1.3.16]
* MECOM (102182261): MDS1 and EVI1 complex locus protein EVI1 isoform X1 [K04462; EC 2.1.1.367]
* MAP2K5 (102170427): dual specificity mitogen-activated protein kinase kinase 5 isoform X1 [K04463; EC 2.7.12.2]
* MAPK7 (102180534): mitogen-activated protein kinase 7 isoform X1 [K04464; EC 2.7.11.24]
* NR4A1 (102185438): nuclear receptor subfamily 4 group A member 1 isoform X1 [K04465]
* MAP3K14 (102189617): mitogen-activated protein kinase kinase kinase 14 [K04466; EC 2.7.11.25]
* CHUK (102181262): inhibitor of nuclear factor kappa-B kinase subunit alpha isoform X1 [K04467; EC 2.7.11.10]
* NLK (102190163): serine/threonine-protein kinase NLK [K04468; EC 2.7.11.24]
* NFKB2 (102191581): nuclear factor NF-kappa-B p100 subunit isoform X1 [K04469]
* IL1B (100860816): interleukin-1 beta [K04519]
* INS (108634241): insulin [K04526]
* INSR (102168996): insulin receptor isoform X1 [K04527; EC 2.7.10.1]
* TGFBR1 (102187767): TGF-beta receptor type-1 isoform X1 [K04674; EC 2.7.11.30]
* IL1RAP (102188711): interleukin-1 receptor accessory protein isoform X1 [K04723]
* MYD88 (102174883): myeloid differentiation primary response protein MyD88 isoform X1 [K04729]
* IRAK1 (102177432): interleukin-1 receptor-associated kinase 1 [K04730; EC 2.7.11.1]
* IRAK4 (102171575): interleukin-1 receptor-associated kinase 4 [K04733; EC 2.7.11.1]
* RELA (102174096): transcription factor p65 [K04735]
* CACNA1B (102189138): voltage-dependent N-type calcium channel subunit alpha-1B isoform X1 [K04849]
* CACNA1C (100861292): voltage-dependent L-type calcium channel subunit alpha-1C isoform X1 [K04850]
* CACNA1D (102174706): voltage-dependent L-type calcium channel subunit alpha-1D [K04851]
* 102184834: voltage-dependent R-type calcium channel subunit alpha-1E isoform X1 [K04852]
* CACNA1F (102189746): voltage-dependent L-type calcium channel subunit alpha-1F isoform X1 [K04853]
* CACNA1G (102187163): voltage-dependent T-type calcium channel subunit alpha-1G isoform X1 [K04854]
* CACNA1I (102185724): LOW QUALITY PROTEIN: voltage-dependent T-type calcium channel subunit alpha-1I [K04856]
* CACNA1S (102176151): voltage-dependent L-type calcium channel subunit alpha-1S [K04857]
* CACNA2D1 (102183035): voltage-dependent calcium channel alpha-2/delta-1 [K04858]
* CACNA2D2 (102175908): voltage-dependent calcium channel alpha-2/delta-2 [K04859]
* CACNA2D3 (102172849): voltage-dependent calcium channel alpha-2/delta-3 [K04860]
* CACNA2D4 (102176592): voltage-dependent calcium channel alpha-2/delta-4 [K04861]
* CACNB1 (102178206): voltage-dependent calcium channel beta-1 [K04862]
* CACNB2 (102182803): voltage-dependent calcium channel beta-2 [K04863]
* CACNB3 (102182201): voltage-dependent calcium channel beta-3 [K04864]
* CACNB4 (102179332): voltage-dependent calcium channel beta-4 [K04865]
* CACNG1 (106503290): voltage-dependent calcium channel gamma-1 [K04866]
* CACNG2 (102174727): voltage-dependent calcium channel gamma-2 [K04867]
* CACNG3 (102172403): voltage-dependent calcium channel gamma-3 [K04868]
* 106503294: voltage-dependent calcium channel gamma-4 [K04869]
* CACNG4 (108638201): voltage-dependent calcium channel gamma-4 [K04869]
* CACNG5 (102181161): voltage-dependent calcium channel gamma-5 [K04870]
* CACNG6 (102176552): voltage-dependent calcium channel gamma-6 [K04871]
* CACNG7 (102176258): voltage-dependent calcium channel gamma-7 [K04872]
* CACNG8 (108638090): voltage-dependent calcium channel gamma-8 [K04873]
* ERBB2 (102181989): receptor tyrosine-protein kinase erbB-2 [K05083; EC 2.7.10.1]
* ERBB3 (102173448): receptor tyrosine-protein kinase erbB-3 [K05084; EC 2.7.10.1]
* ERBB4 (102180167): receptor tyrosine-protein kinase erbB-4 isoform X1 [K05085; EC 2.7.10.1]
* IGF1R (100861165): insulin-like growth factor 1 receptor [K05087; EC 2.7.10.1]
* PDGFRB (102184426): platelet-derived growth factor receptor beta isoform X1 [K05089; EC 2.7.10.1]
* CSF1R (100861303): macrophage colony-stimulating factor 1 receptor [K05090; EC 2.7.10.1]
* KIT (100861386): mast/stem cell growth factor receptor Kit precursor [K05091; EC 2.7.10.1]
* FLT3 (102189319): receptor-type tyrosine-protein kinase FLT3 [K05092; EC 2.7.10.1]
* FGFR2 (102170938): fibroblast growth factor receptor 2 isoform X1 [K05093; EC 2.7.10.1]
* FGFR4 (102183685): fibroblast growth factor receptor 4 [K05095; EC 2.7.10.1]
* FLT1 (100860837): vascular endothelial growth factor receptor 1 [K05096; EC 2.7.10.1]
* FLT4 (102180480): vascular endothelial growth factor receptor 3 isoform X1 [K05097; EC 2.7.10.1]
* KDR (100860836): vascular endothelial growth factor receptor 2 [K05098; EC 2.7.10.1]
* MET (102181186): hepatocyte growth factor receptor isoform X2 [K05099; EC 2.7.10.1]
* EPHA2 (102185411): ephrin type-A receptor 2 isoform X1 [K05103; EC 2.7.10.1]
* TEK (102169100): angiopoietin-1 receptor isoform X1 [K05121; EC 2.7.10.1]
* RET (102172412): proto-oncogene tyrosine-protein kinase receptor Ret [K05126; EC 2.7.10.1]
* VEGFA (100860957): vascular endothelial growth factor A isoform 1 precursor [K05448]
* VEGFD (102185645): vascular endothelial growth factor D [K05449]
* VEGFC (102189826): vascular endothelial growth factor C [K05449]
* PDGFD (102168651): platelet-derived growth factor D isoform X1 [K05450]
* PDGFC (102168934): platelet-derived growth factor C isoform X1 [K05450]
* GDNF (102169798): glial cell line-derived neurotrophic factor isoform X1 [K05452]
* CSF1 (102185051): macrophage colony-stimulating factor 1 isoform X1 [K05453]
* FLT3LG (102169895): fms-related tyrosine kinase 3 ligand isoform X1 [K05454]
* IGF1 (100860838): insulin-like growth factor I precursor [K05459]
* HGF (102183288): hepatocyte growth factor isoform X2 [K05460]
* KITLG (100860807): kit ligand precursor [K05461]
* EFNA1 (102168502): ephrin-A1 [K05462]
* EFNA3 (102177853): ephrin-A3 isoform X1 [K05462]
* EFNA4 (102178126): ephrin-A4 isoform X1 [K05462]
* EFNA5 (102184717): ephrin-A5 isoform X1 [K05462]
* EFNA2 (106502352): ephrin-A2 [K05462]
* ANGPT1 (102189773): angiopoietin-1 [K05465]
* ANGPT2 (102186656): angiopoietin-2 [K05466]
* ANGPT4 (102180406): angiopoietin-4 isoform X1 [K05467]
* CDC25B (102179213): M-phase inducer phosphatase 2 isoform X1 [K05866; EC 3.1.3.48]
* PPP3R2 (102177339): calcineurin subunit B type 2 [K06268]
* PPP3R1 (102182602): calcineurin subunit B type 1 isoform X1 [K06268]
* IKBKB (102177406): inhibitor of nuclear factor kappa-B kinase subunit beta isoform X1 [K07209; EC 2.7.11.10]
* IKBKG (102171591): NF-kappa-B essential modulator isoform X1 [K07210]
* KRAS (102172519): GTPase KRas isoform X1 [K07827]
* NRAS (102187180): GTPase NRas [K07828]
* RRAS (102184366): ras-related protein R-Ras [K07829]
* RRAS2 (102190712): ras-related protein R-Ras2 [K07830]
* MRAS (102185873): ras-related protein M-Ras isoform X1 [K07831]
* RAP1B (102174543): ras-related protein Rap-1b [K07836]
* RAC2 (102178149): ras-related C3 botulinum toxin substrate 2 [K07860]
* RAC3 (102178569): ras-related C3 botulinum toxin substrate 3 isoform X1 [K07861]
* RAPGEF2 (102187973): rap guanine nucleotide exchange factor 2 isoform X1 [K08018]
* NF1 (102183001): neurofibromin 1 [K08052]
* RASA2 (102181436): Ras GTPase-activating protein 2 [K08053]
* TGFA (102185926): protransforming growth factor alpha isoform X1 [K08774]
* ARAF (102169370): serine/threonine-protein kinase A-Raf isoform X1 [K08845; EC 2.7.11.1]
* RELB (102171147): transcription factor RelB isoform X1 [K09253]
* AREG (102180661): amphiregulin isoform X3 [K09782]
* EREG (102183226): proepiregulin isoform X1 [K09784]
* RASGRF2 (102171602): Ras-specific guanine nucleotide-releasing factor 2 [K12326]
* RASGRP2 (102168515): RAS guanyl-releasing protein 2 isoform X1 [K12361]
* RASGRP3 (102190608): ras guanyl-releasing protein 3 isoform X1 [K12362]
* RASGRP4 (102178937): RAS guanyl-releasing protein 4 [K12363]
* NTF4 (102181070): neurotrophin-4 [K12457]
* TGFB1 (102191364): transforming growth factor beta-1 proprotein precursor [K13375]
* TGFB2 (100861228): transforming growth factor beta-2 isoform X1 [K13376]
* TGFB3 (102189962): transforming growth factor beta-3 [K13377]
* IGF2 (100861277): insulin-like growth factor II isoform 2 precursor [K13769]
* 102175216: cytosolic phospholipase A2 beta isoform X1 [K16342; EC 3.1.1.4]
* PLA2G4A (102178930): cytosolic phospholipase A2 isoform X1 [K16342; EC 3.1.1.4]
* PLA2G4E (102187595): cytosolic phospholipase A2 epsilon isoform X1 [K16342; EC 3.1.1.4]
* PLA2G4D (102187867): cytosolic phospholipase A2 delta [K16342; EC 3.1.1.4]
* PLA2G4F (102188141): cytosolic phospholipase A2 zeta isoform X1 [K16342; EC 3.1.1.4]
* RPS6KA4 (102191022): ribosomal protein S6 kinase alpha-4 isoform X1 [K16510; EC 2.7.11.1]
* VEGFB (102189099): vascular endothelial growth factor B isoform X1 [K16858]
* PGF (102169297): placenta growth factor isoform X1 [K16859]
* NFATC3 (102180958): nuclear factor of activated T-cells, cytoplasmic 3 isoform X1 [K17333]
* PDGFB (102184232): platelet-derived growth factor subunit B isoform X2 [K17386]
* MAP3K21 (102191110): mitogen-activated protein kinase kinase kinase MLK4 [K17534; EC 2.7.11.25]
* DUSP3 (102176824): dual specificity protein phosphatase 3 isoform X1 [K17614; EC 3.1.3.16, 3.1.3.48]
* PTPN5 (102186279): tyrosine-protein phosphatase non-receptor type 5 isoform X1 [K18018; EC 3.1.3.48]
* PTPN7 (102191792): tyrosine-protein phosphatase non-receptor type 7 isoform X1 [K18019; EC 3.1.3.48]
* FGF1 (102188850): fibroblast growth factor 1 isoform X1 [K18496]
* FGF2 (102186892): LOW QUALITY PROTEIN: fibroblast growth factor 2 [K18497]
* DUSP9 (102168334): dual specificity protein phosphatase 9 [K18498; EC 3.1.3.16, 3.1.3.48]
* PRKCB (102172114): protein kinase C beta type isoform X2 [K19662; EC 2.7.11.13]
* PRKCG (102175984): protein kinase C gamma type [K19663; EC 2.7.11.13]
* DUSP10 (102179404): dual specificity protein phosphatase 10 [K20216; EC 3.1.3.16, 3.1.3.48]
* DUSP1 (102180080): dual specificity protein phosphatase 1 [K21278; EC 3.1.3.16, 3.1.3.48]
* DUSP6 (102172327): dual specificity protein phosphatase 6 [K21946; EC 3.1.3.16, 3.1.3.48]
* FGF23 (102168896): fibroblast growth factor 23 [K22428]
* FGF21 (102185860): fibroblast growth factor 21 [K22429]
* FGF19 (102169942): fibroblast growth factor 19 [K22603]
* 108634739: neurturin [K25414]
* ARTN (106501979): artemin [K25415]
* PSPN (102190215): persephin [K25416]

This pathway is MAPK signaling pathway - Capra hircus (goat).
KEGG pathway chx04010
Class: Environmental Information Processing > Signal transduction

The mitogen-activated protein kinase (MAPK) cascade is a highly conserved module that is involved in various cellular functions, including cell proliferation, differentiation and migration. Mammals express at least four distinctly regulated groups of MAPKs, extracellular signal-related kinases (ERK)-1/2, Jun amino-terminal kinases (JNK1/2/3), p38 proteins (p38alpha/beta/gamma/delta) and ERK5, that are activated by specific MAPKKs: MEK1/2 for ERK1/2, MKK3/6 for the p38, MKK4/7 (JNKK1/2) for the JNKs, and MEK5 for ERK5. Each MAPKK, however, can be activated by more than one MAPKKK, increasing the complexity and diversity of MAPK signalling. Presumably each MAPKKK confers responsiveness to distinct stimuli. For example, activation of ERK1/2 by growth factors depends on the MAPKKK c-Raf, but other MAPKKKs may activate ERK1/2 in response to pro-inflammatory stimuli.
